# KDM2A
Organism: Homo sapiens
Evidence: text mining, prediction, high-throughput screens or automatic expansion of pathway diagrams; not curated as such by hand
Identifier: Q9Y2K7
Protein name: Lysine-specific demethylase 2A

Text-mined or predicted regulation:
1. E2F4 (Transcription factor E2F4) regulates transcription of KDM2A [HTRIdb, PAZAR, DoRothEA confidence D; PMID 17531812]
2. Transcription factors without a cited paper, each regulates transcription of KDM2A: ARID2, CREB1, ERG, GABPA, GTF2B, HMGN3, HNF4G, HOXA9, MAF, MAFB, MXI1, MYC, PAX5, POU2F2, SMAD5, SP4, SRF, TERF1, TERF2, TFAP2A, TFAP4, XBP1, ZNF207 [ReMap, DoRothEA confidence D]; BACH1, SP1 [ARACNe-GTEx, ReMap, DoRothEA confidence C]; CEBPA, CTCF, E2F1, ESR1, ETS1, FOS, FOXA1, FOXP1, GATA2, GATA3, HNF4A, RUNX1, STAT1, TFAP2C, VDR [PAZAR, DoRothEA confidence D]; EGR1 [PAZAR, ReMap, DoRothEA confidence B]; NRF1 [ARACNe-GTEx, HOCOMOCO, ReMap, DoRothEA confidence B]; TBP [JASPAR, ReMap, DoRothEA confidence C]; YY1 [ARACNe-GTEx, HOCOMOCO, JASPAR, ReMap, DoRothEA confidence B]